Organism: Homo sapiens
Evidence: text mining, prediction, high-throughput screens or automatic expansion of pathway diagrams; not curated as such by hand

Text-mined or predicted regulation:
- Transcription factors without a cited paper, each regulates transcription of [this gene product]: CEBPA [HOCOMOCO, PAZAR, DoRothEA confidence C]; CTCF, EGR1, HNF4A, TAL1 [PAZAR, DoRothEA confidence D]; RAD21 [ENCODE-proximal]

Target: ZNF334
Identifier: Q9HCZ1
Protein name: Zinc finger protein 334